UDP-alpha-D-glucuronate biosynthesis in Pseudoduganella rivuli

Class: Nucleotide-sugar biosynthesis. Proteins placed by automatic annotation (unreviewed entries).

Sub-pathway: UDP-alpha-D-glucuronate from UDP-alpha-D-glucose
Step 1 of 1: UDP-glucose 6-dehydrogenase (EC 1.1.1.22). Genes: GJ700_05260 (A0A7X2IJS3)
  UDP-alpha-D-glucose + 2 NAD(+) + H2O = UDP-alpha-D-glucuronate + 2 NADH + 3 H(+) [RHEA:23596]
